Organism: Cucurbita moschata. Proteins placed by automatic annotation (unreviewed entries).

Other members. Genes: LOC111429729 (A0A6J1E5Q4), LOC111431921 (A0A6J1E8V8), LOC111432459 (A0A6J1EAY3), LOC111432482 (A0A6J1EB08), LOC111434294 (A0A6J1EHT2), LOC111435286 (A0A6J1EKF7), LOC111436992 (A0A6J1ERW2), LOC111438484 (A0A6J1EW98), LOC111440814 (A0A6J1EZM1), LOC111447510 (A0A6J1FQE2), LOC111448488 (A0A6J1FT09), LOC111448994 (A0A6J1FUT2), LOC111448881 (A0A6J1FY19), LOC111449867 (A0A6J1G1Q5), LOC111451140 (A0A6J1G663), LOC111451308 (A0A6J1G6U8), LOC111452627 (A0A6J1GC48), LOC111453652 (A0A6J1GFC2), LOC111453787 (A0A6J1GFS7), LOC111455897 (A0A6J1GPA1), LOC111456478 (A0A6J1GPZ7), LOC111457639 (A0A6J1GUS9), LOC111459123 (A0A6J1GZU1), LOC111459993 (A0A6J1H4L5), LOC111460889 (A0A6J1H652), LOC111461093 (A0A6J1H7C1), LOC111464290 (A0A6J1HI94)

Pathway: pectin biosynthesis (glycan metabolism) in Cucurbita moschata.
